Pathway: D-Amino acid metabolism - Nitratidesulfovibrio liaohensis
KEGG pathway clih00470
Organism: Nitratidesulfovibrio liaohensis (Prokaryotes > Bacteria > Thermodesulfobacteriota > Nitratidesulfovibrio)
Genes are placed on KEGG's reference pathway by orthology. The organism may not use every step.
Only part of this genome's gene assignments is listed here.
Class: Metabolism > Metabolism of other amino acids

Reactions
- L-Histidine <=> D-Histidine (R12313, EC 5.1.1.24). Catalysed by histidine racemase: KPS_001439.
- L-Alanine <=> D-Alanine (R00401, EC 5.1.1.1). Catalysed by alanine racemase: alr (KPS_001629).
- D-Alanine => D-Alanyl-D-alanine. ATP + 2 D-Alanine <=> ADP + Orthophosphate + D-Alanyl-D-alanine (R01150, EC 6.3.2.4). Catalysed by D-alanine-D-alanine ligase: KPS_001518.
- D-Glutamine => D-Glutamate. D-Glutamine + H2O <=> D-Glutamate + Ammonia (R01579, EC 3.5.1.2). Catalysed by phosphoribosylformylglycinamidine synthase subunit PurQ / glutaminase: KPS_000553.
- D-Glutamate => UDP-N-acetylmuramoyl-L-alanyl-D-glutamate. ATP + UDP-N-acetylmuramoyl-L-alanine + D-Glutamate <=> ADP + Orthophosphate + UDP-N-acetylmuramoyl-L-alanyl-D-glutamate (R02783, EC 6.3.2.9). Catalysed by UDP-N-acetylmuramoylalanine--D-glutamate ligase: murD (KPS_001157).
- L-Glutamate <=> D-Glutamate (R00260, EC 5.1.1.3). Catalysed by glutamate racemase: murI (KPS_003241).
- LL-2,6-Diaminoheptanedioate <=> meso-2,6-Diaminoheptanedioate (R02735, EC 5.1.1.7). Catalysed by diaminopimelate epimerase: dapF (KPS_000682).
- meso-2,6-Diaminoheptanedioate => L-Lysine. meso-2,6-Diaminoheptanedioate <=> L-Lysine + CO2 (R00451, EC 4.1.1.20). Catalysed by diaminopimelate decarboxylase: lysA (KPS_000456), lysA (KPS_001210).
